D-ribose degradation in Thermopolyspora flexuosa

Class: Carbohydrate metabolism. Proteins placed by automatic annotation (unreviewed entries).

Sub-pathway: D-ribose 5-phosphate from beta-D-ribopyranose
Step 2 of 2: ribokinase (EC 2.7.1.15). Genes: rbsK (FHX40_2588, A0A543IZ65)
  D-ribose + ATP = D-ribose 5-phosphate + ADP + H(+) [RHEA:13697]
